Organism: Crenothrix polyspora. Proteins placed by automatic annotation (unreviewed entries).

Sub-pathway: (R)-pantoate from 3-methyl-2-oxobutanoate
Step 1 of 2: 3-methyl-2-oxobutanoate hydroxymethyltransferase (EC 2.1.2.11). Genes: panB (CRENPOLYSF1_1420011, A0A1R4H2B0), panB (CRENPOLYSF2_810007, A0A1R4HIA9)
  (6R)-5,10-methylene-5,6,7,8-tetrahydrofolate + 3-methyl-2-oxobutanoate + H2O = 2-dehydropantoate + (6S)-5,6,7,8-tetrahydrofolate [RHEA:11824]

Sub-pathway: (R)-pantothenate from (R)-pantoate and beta-alanine
Step 1 of 1: pantoate--beta-alanine ligase (AMP-forming) (EC 6.3.2.1). Genes: panC (CRENPOLYSF1_1420010, A0A1R4H2E4), panC (CRENPOLYSF2_810008, A0A1R4HJC6)
  (R)-pantoate + beta-alanine + ATP = (R)-pantothenate + AMP + diphosphate + H(+) [RHEA:10912]

Pathway: (R)-pantothenate biosynthesis (cofactor biosynthesis) in Crenothrix polyspora.
